AGORA2 Bifidobacterium adolescentis ERR1203960: Nucleotide salvage pathway
Organism: Bifidobacterium adolescentis ERR1203960
4 reactions and 3 genes.

- Adenine + 5-Phospho-alpha-D-ribose 1-diphosphate => AMP + Diphosphate in the cytosol. Adenine Phosphoribosyltransferase (EC 2.4.2.7, 2.4.2.8), encoded by ERR1203960.contigs.RAST.CDS.1313. Rhea 16612; KEGG R00190; MetaNetX MNXR95482.
- Guanine + 5-Phospho-alpha-D-ribose 1-diphosphate => GMP + Diphosphate in the cytosol. Guanine Phosphoribosyltransferase (EC 2.4.2.22, 2.4.2.7, 2.4.2.8), encoded by ERR1203960.contigs.RAST.CDS.501. Rhea 25427; KEGG R01229; MetaNetX MNXR100409.
- Hypoxanthine + 5-Phospho-alpha-D-ribose 1-diphosphate => IMP + Diphosphate in the cytosol. Hypoxanthine Phosphoribosyltransferase (Hypoxanthine) (EC 2.4.2.8), encoded by ERR1203960.contigs.RAST.CDS.501. Rhea 17976; KEGG R01132; MetaNetX MNXR100752.
- 5-Phospho-alpha-D-ribose 1-diphosphate + uracil => Diphosphate + UMP in the cytosol. uracil phosphoribosyltransferase (EC 2.4.2.9), encoded by unknown gene and ERR1203960.contigs.RAST.CDS.924. KEGG R00966; MetaNetX MNXR105142.

Genes: ERR1203960.contigs.RAST.CDS.1313, ERR1203960.contigs.RAST.CDS.501, ERR1203960.contigs.RAST.CDS.924